Cell cycle organisation > germline development > embryogenesis > regulatory factor (GEX3)
Capsicum annuum, MapMan bin assignment (PLAZA 5.0)

Identifier: 13.7.4.2
Parent bin: Cell cycle organisation > germline development > embryogenesis

Genes assigned to this bin (1):
- CAN.G153.15
